Inositol phosphate metabolism in Alistipes dispar
Subsystem of 2585119.3 (emmamglass/ProbioticsAndWomensHealth), a genome-scale metabolic model of Alistipes dispar. It holds 6 reactions and 10 genes.
The model file names no subsystems; reactions are grouped by the subsystem or pathway that their identifiers have in BiGG, VMH, KEGG or MetaCyc, so a group may be only a fragment of its pathway.
Identifiers like fmo:C4N19_07540 are KEGG genes, often of other species, which seem to stand in for this genome's matching genes.

reaction | equation | compartment | EC | gene rule | PMID
Inositol-1,3,4,5-Tetrakisphosphate 3-Phosphatase | Inositol 1,3,4,5-tetrakisphosphate + H2O <-> Ins(1,4,5)P3 + Phosphate | cytosol | 3.1.3.62 | fmo:C4N19_07540 | -
D-Chiro-Inositol:Nad+ Oxidoreductase | (+)-chiro-inositol + NAD <-> (2R,3R,4S,5S,6R)-2,3,4,5,6-pentahydroxycyclohexanone + NADH + H+ | cytosol | 1.1.1.18, 1.1.1.369 | tim:GMBLW1_45130 or plh:VT85_08435 or add:HUW48_04435 or ald:GFH31_06015 or lrs:PX52LOC_06607 or pjd:Pjdr2_1952 | -
1D-myo-Inositol 1-phosphate phosphohydrolase | Inositol 1-phosphate + H2O -> Phosphate + L-Inositol | cytosol | 3.1.3.25 | eat:EAT1b_2794 | -
1D-myo-Inositol 4-phosphate phosphohydrolase | Inositol 4-phosphate + H2O -> Phosphate + L-Inositol | cytosol | 3.1.3.25 | eat:EAT1b_2794 | -
scyllo-inositol:NADP+ oxidoreductase | scyllo-Inositol + NADP <-> NADPH + H+ + 2-Inosose | cytosol | 1.1.1.-, 1.1.1.371 | ada:A5CPEGH6_21310 | -
2,4,6/3,5-Pentahydroxycyclohexanone hydro-lyase | 2-Inosose -> DKDI + H2O | cytosol | 4.2.1.44 | phe:Phep_1346 | -